One subsystem of AGORA2 Lactobacillus delbrueckii subsp delbrueckii DSM 20074, a genome-scale metabolic model of Lactobacillus delbrueckii subsp delbrueckii DSM 20074, version 2.01: 5 reactions and 5 genes.
Reactions are grouped by the subsystem they have in other AGORA2 strains.

reaction | equation | compartment | EC | gene rule | PMID
Cytidine Deaminase | Cytidine + H2O + H+ -> Ammonium + Uridine | cytoplasm | 3.5.4.5 | Lactobacillus_delbrueckii_subsp_delbrueckii_DSM_20074.RAST.CDS.698 | -
Pyrimidine-Nucleoside Phosphorylase (Uracil) | phosphate + Uridine <-> alpha-D-Ribose 1-phosphate + uracil | cytoplasm | 2.4.2.2, 2.4.2.3 | Lactobacillus_delbrueckii_subsp_delbrueckii_DSM_20074.RAST.CDS.1808 or Lactobacillus_delbrueckii_subsp_delbrueckii_DSM_20074.RAST.CDS.1809 | -
DCMP Deaminase | dCMP + H2O + H+ <-> dUMP + Ammonium | cytoplasm | 3.5.4.12 | Lactobacillus_delbrueckii_subsp_delbrueckii_DSM_20074.RAST.CDS.1836 | -
Deoxycytidine Deaminase | Deoxycytidine + H2O + H+ -> Deoxyuridine + Ammonium | cytoplasm | 3.5.4.5 | Lactobacillus_delbrueckii_subsp_delbrueckii_DSM_20074.RAST.CDS.698 | -
DUTP Diphosphatase | dUTP + H2O -> dUMP + H+ + Diphosphate | cytoplasm | 3.6.1.-, 3.6.1.23, 3.6.1.9 | Lactobacillus_delbrueckii_subsp_delbrueckii_DSM_20074.RAST.CDS.1129 | -

Genes: Lactobacillus_delbrueckii_subsp_delbrueckii_DSM_20074.RAST.CDS.698, Lactobacillus_delbrueckii_subsp_delbrueckii_DSM_20074.RAST.CDS.1836, Lactobacillus_delbrueckii_subsp_delbrueckii_DSM_20074.RAST.CDS.1129, Lactobacillus_delbrueckii_subsp_delbrueckii_DSM_20074.RAST.CDS.1808, Lactobacillus_delbrueckii_subsp_delbrueckii_DSM_20074.RAST.CDS.1809

Subsystem: Pyrimidine catabolism